Phosphatidylcholine biosynthesis in Syphacia muris

Class: Phospholipid metabolism. Proteins placed by automatic annotation (unreviewed entries).

Other members. Genes: A0A0N5AN37
